Hepatocellular carcinoma - Molossus molossus (Pallas's mastiff bat)
KEGG pathway mmf05225
Organism: Molossus molossus (Pallas's mastiff bat) (Eukaryotes > Animals > Mammals > Chiroptera)
The steps and any description are KEGG's general ones. This genome's genes are matched to them by orthology.
Class: Human Diseases > Cancer: specific types

Interactions and regulation (reference wiring, genes placed by orthology)
- TGFA activates EGFR.
- EGFR activates SHC1 group (SHC1, SHC2, SHC3, SHC4) and PIK3CA group (PIK3CA, PIK3CD, PIK3CB, PIK3R2, PIK3R1, 118626685 [PIK3R1_2_3]).
- EGFR indirectly activates PLCG1/PLCG2.
- SHC1 group activates GRB2.
- GRB2 activates SOS2/SOS1.
- SOS2/SOS1 activates HRAS/KRAS/NRAS.
- HRAS/KRAS/NRAS activates ARAF/BRAF/RAF1.
- ARAF/BRAF/RAF1 activates MAP2K1/MAP2K2 by phosphorylation.
- MAP2K1/MAP2K2 activates MAPK1/MAPK3 by phosphorylation.
- PLCG1/PLCG2 activates D-myo-Inositol 1,4,5-trisphosphate and Diacylglycerol.
- Diacylglycerol activates PRKCA/PRKCB/PRKCG.
- PRKCA/PRKCB/PRKCG activates ELK1.
- PIK3CA group activates Phosphatidylinositol-3,4,5-trisphosphate.
- Phosphatidylinositol-3,4,5-trisphosphate activates AKT1 group (AKT1, AKT2, AKT3, 118619617 [AKT]).
- AKT1 group indirectly activates MTOR.
- AKT1 group inhibits BAD.
- BAD inhibits BCL2L1.
- MTOR activates RPS6KB2/RPS6KB1.
- Calcium cation activates PRKCA/PRKCB/PRKCG.
- RB1 has lost its interaction with E2F1/E2F2/E2F3.
- IGF2 activates IGF1R.
- IGF1R activates SHC1 group and PIK3CA group.
- TERT activates DNA.
- PTEN has lost its interaction with Phosphatidylinositol-3,4,5-trisphosphate.
- TP53 has lost its interaction with CDKN1A, GADD45B/GADD45A/GADD45G, BAX, BAK1, DDB2 and POLK.
- 118629860 [CDKN2A] has lost its interaction with the complex of CDK4/CDK6 + CCND1.
- The complex of CDK4/CDK6 + CCND1 phosphorylates RB1.
- RB1 dissociates from E2F1/E2F2/E2F3.
- TGFB1/TGFB2/TGFB3 activates the complex of TGFBR1 + TGFBR2.
- The complex of TGFBR1 + TGFBR2 has lost its interaction with SMAD2/SMAD3.
- SMAD2/SMAD3 binds SMAD4.
- WNT1 group (WNT1, WNT2, WNT2B, WNT3A, WNT3, WNT4, WNT5B, WNT5A, WNT6, WNT7A, WNT7B, WNT8B, WNT8A, WNT9A, WNT9B, WNT10B, WNT10A, WNT11, WNT16) activates the complex of LRP6/LRP5 + FZD1 group (FZD1, FZD7, FZD2, FZD3, FZD4, FZD5, FZD8, FZD6, FZD10, FZD9).
- FZD1 group activates DVL3/DVL2/DVL1.
- DVL3/DVL2/DVL1 binds FRAT1/FRAT2.
- DVL3/DVL2/DVL1 inhibits GSK3B.
- Superoxide inhibits KEAP1.
- KEAP1 inhibits NFE2L2.
- Acrolein inhibits KEAP1.
- Hydroperoxyl radical inhibits KEAP1.
- 4-Hydroxynonenal inhibits KEAP1.
- The complex of AXIN1/AXIN2 + APC2/APC + GSK3B inhibits the complex of CSNK1A1/118628649 [CSNK1A]/118635311 [CSNK1A] + CTNNB1 by phosphorylation.
- Hydrogen peroxide inhibits KEAP1.
- Nitric oxide inhibits KEAP1.
- CTNNB1 activates TCF7 group (TCF7, TCF7L1, TCF7L2, LEF1).
- TCF7 group induces expression of MYC and CCND1.
- Hydroxyl radical inhibits KEAP1.
- NFE2L2 induces expression of HMOX1, NQO1/118630831 [NQO1]/118636652 [NQO1], MGST2 group (MGST2, MGST1, GSTO1, GSTO2, GSTM4, GSTM3, MGST3, GSTP1, 118617766 [GST], 118621066 [GST], 118621176 [GST], 118621227 [GST], 118621411 [GST], 118621930 [GST], 118637232 [GST], 118639987 [GST], 118640180 [GST], 118640181 [GST], 118640182 [GST], 118628908 [GSTP]) and TXNRD3/TXNRD1/TXNRD2.
- HGF activates MET.
- MET activates GRB2 and GAB1.
- GAB1 activates PIK3CA group.
- AKT1 group inhibits BAD by phosphorylation.
- The complex of ARID1B/ARID1A + ACTB/ACTG1 + PHF10/DPF3/DPF1 + ACTL6B/118617331 [ACTL6A]/118617333 [ACTL6A] + SMARCD3/SMARCD1/SMARCD2 + SMARCE1 binds the complex of SMARCB1 + SMARCC2/SMARCC1 + SMARCA4/SMARCA2.
- The complex of SMARCB1 + SMARCC2/SMARCC1 + SMARCA4/SMARCA2 binds the complex of ARID2 + PBRM1 + SMARCE1 + BRD7 + ACTB/ACTG1 + ACTL6B/118617331 [ACTL6A]/118617333 [ACTL6A] + SMARCD3/SMARCD1/SMARCD2 + PHF10/DPF3/DPF1.

Genes
- WNT2 (118620145): protein Wnt-2 [K00182]
- WNT2B (118636917): protein Wnt-2b [K00182]
- WNT3A (118616112): protein Wnt-3a [K00312]
- WNT3 (118634682): proto-oncogene Wnt-3 [K00312]
- 118630831: LOW QUALITY PROTEIN: NAD(P)H dehydrogenase [quinone] 1-like [K00355; EC 1.6.5.2]
- 118636652: NAD(P)H dehydrogenase [quinone] 1-like [K00355; EC 1.6.5.2]
- NQO1 (118639022): NAD(P)H dehydrogenase [quinone] 1 [K00355; EC 1.6.5.2]
- WNT4 (118626972): protein Wnt-4 [K00408]
- WNT5B (118624082): protein Wnt-5b [K00444]
- WNT5A (118633580): protein Wnt-5a isoform X1 [K00444]
- WNT6 (118625699): protein Wnt-6 [K00445]
- HMOX1 (118624557): heme oxygenase 1 [K00510; EC 1.14.14.18]
- WNT7A (118617714): protein Wnt-7a [K00572]
- WNT7B (118641133): protein Wnt-7b isoform X1 [K00572]
- WNT8B (118632516): protein Wnt-8b [K00714]
- WNT8A (118643565): protein Wnt-8a [K00714]
- MGST2 (118616000): microsomal glutathione S-transferase 2 [K00799; EC 2.5.1.18]
- 118617766: glutathione S-transferase A1-like [K00799; EC 2.5.1.18]
- 118621066: glutathione S-transferase A4-like isoform X1 [K00799; EC 2.5.1.18]
- 118621176: LOW QUALITY PROTEIN: glutathione S-transferase A1-like [K00799; EC 2.5.1.18]
- 118621227: LOW QUALITY PROTEIN: glutathione S-transferase A1-like [K00799; EC 2.5.1.18]
- 118621411: glutathione S-transferase A2-like [K00799; EC 2.5.1.18]
- 118621930: glutathione S-transferase A4 [K00799; EC 2.5.1.18]
- MGST1 (118624026): microsomal glutathione S-transferase 1 [K00799; EC 2.5.1.18]
- GSTO1 (118632213): glutathione S-transferase omega-1 [K00799; EC 2.5.1.18]
- GSTO2 (118632464): glutathione S-transferase omega-2 isoform X1 [K00799; EC 2.5.1.18]
- 118637232: glutathione S-transferase Mu 1-like [K00799; EC 2.5.1.18]
- GSTM4 (118637233): glutathione S-transferase Mu 4 [K00799; EC 2.5.1.18]
- GSTM3 (118637243): glutathione S-transferase Mu 3 [K00799; EC 2.5.1.18]
- MGST3 (118637302): microsomal glutathione S-transferase 3 [K00799; EC 2.5.1.18]
- 118639987: glutathione S-transferase theta-3-like [K00799; EC 2.5.1.18]
- 118640180: glutathione S-transferase theta-2B-like [K00799; EC 2.5.1.18]
- 118640181: glutathione S-transferase theta-4-like [K00799; EC 2.5.1.18]
- 118640182: glutathione S-transferase theta-1 isoform X1 [K00799; EC 2.5.1.18]
- PIK3CA (118617106): phosphatidylinositol 4,5-bisphosphate 3-kinase catalytic subunit alpha isoform isoform X1 [K00922; EC 2.7.1.153]
- PIK3CD (118626944): phosphatidylinositol 4,5-bisphosphate 3-kinase catalytic subunit delta isoform isoform X1 [K00922; EC 2.7.1.153]
- PIK3CB (118632927): phosphatidylinositol 4,5-bisphosphate 3-kinase catalytic subunit beta isoform isoform X1 [K00922; EC 2.7.1.153]
- WNT9A (118616322): protein Wnt-9a [K01064]
- WNT9B (118634738): protein Wnt-9b [K01064]
- PTEN (118632142): phosphatidylinositol 3,4,5-trisphosphate 3-phosphatase and dual-specificity protein phosphatase PTEN isoform X1 [K01110; EC 3.1.3.16, 3.1.3.48, 3.1.3.67]
- PLCG1 (118618299): 1-phosphatidylinositol 4,5-bisphosphate phosphodiesterase gamma-1 isoform X1 [K01116; EC 3.1.4.11]
- WNT10B (118624238): protein Wnt-10b [K01357]
- WNT10A (118625452): protein Wnt-10a [K01357]
- WNT11 (118627787): protein Wnt-11 [K01384]
- WNT16 (118620176): protein Wnt-16 [K01558]
- APC2 (118616287): adenomatous polyposis coli protein 2 isoform X1 [K02085]
- APC (118641379): adenomatous polyposis coli protein isoform X1 [K02085]
- CDK4 (118624208): cyclin-dependent kinase 4 isoform X1 [K02089; EC 2.7.11.22]
- CDK6 (118620055): cyclin-dependent kinase 6 [K02091; EC 2.7.11.22]
- CTNNB1 (118632900): catenin beta-1 [K02105]
- AXIN1 (118641544): axin-1 isoform X1 [K02157]
- BAD (118627989): bcl2-associated agonist of cell death [K02158]
- BAX (118638701): apoptosis regulator BAX [K02159]
- FZD2 (118634409): frizzled-2 [K02235]
- FZD3 (118615606): frizzled-3 [K02329]
- DVL3 (118617604): segment polarity protein dishevelled homolog DVL-3 isoform X1 [K02353]
- DVL2 (118634222): segment polarity protein dishevelled homolog DVL-2 isoform X1 [K02353]
- DVL1 (118643400): segment polarity protein dishevelled homolog DVL-1 isoform X1 [K02353]
- FZD4 (118628199): frizzled-4 [K02354]
- FZD5 (118625653): frizzled-5 [K02375]
- FZD8 (118635933): frizzled-8 [K02375]
- FZD6 (118631778): frizzled-6 [K02376]
- FZD1 (118619950): frizzled-1 [K02432]
- FZD7 (118625867): frizzled-7 [K02432]
- TCF7 (118643629): transcription factor 7 isoform X1 [K02620]
- PIK3R2 (118616460): phosphatidylinositol 3-kinase regulatory subunit beta [K02649]
- 118626685: phosphatidylinositol 3-kinase regulatory subunit gamma isoform X1 [K02649]
- PIK3R1 (118642883): phosphatidylinositol 3-kinase regulatory subunit alpha isoform X1 [K02649]
- PRKCA (118633872): protein kinase C alpha type isoform X1 [K02677; EC 2.7.11.13]
- HRAS (118643162): GTPase HRas isoform X1 [K02833]
- FZD10 (118640089): frizzled-10 [K02842]
- FZD9 (118641870): frizzled-9 [K02842]
- LRP6 (118624174): low-density lipoprotein receptor-related protein 6 [K03068]
- LRP5 (118628384): low-density lipoprotein receptor-related protein 5 [K03068]
- FRAT1 (118632337): proto-oncogene FRAT1 [K03069]
- GSK3B (118617870): glycogen synthase kinase-3 beta isoform X1 [K03083; EC 2.7.11.26]
- FRAT2 (118632277): GSK-3-binding protein FRAT2 [K03096]
- SOS2 (118616724): son of sevenless homolog 2 isoform X1 [K03099]
- SOS1 (118630966): son of sevenless homolog 1 isoform X1 [K03099]
- WNT1 (118624573): proto-oncogene Wnt-1 [K03209]
- POLK (118642579): DNA polymerase kappa isoform X1 [K03511; EC 2.7.7.7]
- EGFR (118620077): epidermal growth factor receptor [K04361; EC 2.7.10.1]
- GRB2 (118633806): growth factor receptor-bound protein 2 [K04364]
- BRAF (118619570): serine/threonine-protein kinase B-raf isoform X1 [K04365; EC 2.7.11.1]
- RAF1 (118633343): RAF proto-oncogene serine/threonine-protein kinase isoform X1 [K04366; EC 2.7.11.1]
- MAP2K1 (118628434): dual specificity mitogen-activated protein kinase kinase 1 [K04368; EC 2.7.12.2]
- MAP2K2 (118615385): dual specificity mitogen-activated protein kinase kinase 2 [K04369; EC 2.7.12.2]
- MAPK1 (118640210): mitogen-activated protein kinase 1 [K04371; EC 2.7.11.24]
- MAPK3 (118642307): mitogen-activated protein kinase 3 isoform X1 [K04371; EC 2.7.11.24]
- ELK1 (118636653): LOW QUALITY PROTEIN: ETS domain-containing protein Elk-1 [K04375]
- MYC (118631560): myc proto-oncogene protein [K04377]
- AXIN2 (118634920): axin-2 [K04385]
- TGFBR2 (118633307): TGF-beta receptor type-2 [K04388; EC 2.7.11.30]
- GADD45B (118615490): growth arrest and DNA damage-inducible protein GADD45 beta [K04402]
- GADD45A (118627118): growth arrest and DNA damage-inducible protein GADD45 alpha [K04402]
- GADD45G (118643440): growth arrest and DNA damage-inducible protein GADD45 gamma [K04402]
- TP53 (118634552): cellular tumor antigen p53 isoform X1 [K04451]
- 118619617: LOW QUALITY PROTEIN: RAC-alpha serine/threonine-protein kinase-like [K04456; EC 2.7.11.1]
- AKT1 (118630299): RAC-alpha serine/threonine-protein kinase [K04456; EC 2.7.11.1]
- AKT2 (118638405): RAC-beta serine/threonine-protein kinase isoform X1 [K04456; EC 2.7.11.1]
- AKT3 (118640620): RAC-gamma serine/threonine-protein kinase isoform X1 [K04456; EC 2.7.11.1]
- TCF7L1 (118630569): transcription factor 7-like 1 [K04490]
- TCF7L2 (118632022): transcription factor 7-like 2 isoform X1 [K04491]
- LEF1 (118637343): lymphoid enhancer-binding factor 1 isoform X1 [K04492]
- SMAD2 (118618734): mothers against decapentaplegic homolog 2 isoform X1 [K04500]
- SMAD4 (118618177): mothers against decapentaplegic homolog 4 isoform X1 [K04501]
- CCND1 (118628257): G1/S-specific cyclin-D1 [K04503]
- BCL2L1 (118618234): bcl-2-like protein 1 [K04570]
- TGFBR1 (118629403): TGF-beta receptor type-1 [K04674; EC 2.7.11.30]
- RPS6KB2 (118627654): ribosomal protein S6 kinase beta-2 isoform X1 [K04688; EC 2.7.11.1]
- RPS6KB1 (118634239): ribosomal protein S6 kinase beta-1 isoform X1 [K04688; EC 2.7.11.1]
- IGF1R (118640813): insulin-like growth factor 1 receptor [K05087; EC 2.7.10.1]
- MET (118619859): hepatocyte growth factor receptor [K05099; EC 2.7.10.1]
- HGF (118620202): hepatocyte growth factor isoform X1 [K05460]
- NFE2L2 (118625163): nuclear factor erythroid 2-related factor 2 isoform X1 [K05638]
- ACTB (118616016): actin, cytoplasmic 1 [K05692]
- ACTG1 (118635031): actin, cytoplasmic 2 [K05692]
- PLCG2 (118639621): 1-phosphatidylinositol 4,5-bisphosphate phosphodiesterase gamma-2 [K05859; EC 3.1.4.11]
- SHC1 (118637475): SHC-transforming protein 1 isoform X1 [K06279]
- RB1 (118622512): retinoblastoma-associated protein isoform X1 [K06618]
- E2F3 (118626466): transcription factor E2F3 isoform X1 [K06620]
- 118629860: cyclin-dependent kinase inhibitor 2A [K06621]
- CDKN1A (118621843): cyclin-dependent kinase inhibitor 1 [K06625]
- MTOR (118627075): serine/threonine-protein kinase mTOR isoform X1 [K07203; EC 2.7.11.1]
- KRAS (118624619): GTPase KRas isoform X1 [K07827]
- NRAS (118637822): GTPase NRas [K07828]
- TGFA (118630701): protransforming growth factor alpha isoform X1 [K08774]
- ARAF (118635666): serine/threonine-protein kinase A-Raf isoform X1 [K08845; EC 2.7.11.1]
- CSNK1A1 (118616318): casein kinase I isoform X1 [K08957; EC 2.7.11.1]
- 118628649: LOW QUALITY PROTEIN: casein kinase I-like [K08957; EC 2.7.11.1]
- 118635311: LOW QUALITY PROTEIN: casein kinase I-like [K08957; EC 2.7.11.1]
- E2F2 (118626004): transcription factor E2F2 isoform X1 [K09389]
- GAB1 (118615769): GRB2-associated-binding protein 1 isoform X1 [K09593]
- DDB2 (118627554): DNA damage-binding protein 2 [K10140]
- KEAP1 (118615462): kelch-like ECH-associated protein 1 [K10456]
- TERT (118641917): telomerase reverse transcriptase isoform X1 [K11126; EC 2.7.7.49]
- 118617331: actin-like protein 6A [K11340]
- 118617333: actin-like protein 6A [K11340]
- SMARCA4 (118616502): transcription activator BRG1 isoform X1 [K11647; EC 5.6.2.-]
- SMARCA2 (118629400): probable global transcription activator SNF2L2 isoform X1 [K11647; EC 5.6.2.-]
- SMARCB1 (118640107): SWI/SNF-related matrix-associated actin-dependent regulator of chromatin subfamily B member 1 isoform X1 [K11648]
- SMARCC2 (118623516): SWI/SNF complex subunit SMARCC2 isoform X1 [K11649]
- SMARCC1 (118632921): SWI/SNF complex subunit SMARCC1 [K11649]
- SMARCD3 (118619824): SWI/SNF-related matrix-associated actin-dependent regulator of chromatin subfamily D member 3 isoform X1 [K11650]
- SMARCD1 (118624456): SWI/SNF-related matrix-associated actin-dependent regulator of chromatin subfamily D member 1 [K11650]
- SMARCD2 (118633736): SWI/SNF-related matrix-associated actin-dependent regulator of chromatin subfamily D member 2 [K11650]
- SMARCE1 (118634484): SWI/SNF-related matrix-associated actin-dependent regulator of chromatin subfamily E member 1 isoform X1 [K11651]
- ACTL6B (118642257): actin-like protein 6B [K11652]
- ARID1B (118621697): AT-rich interactive domain-containing protein 1B isoform X1 [K11653]
- ARID1A (118626603): AT-rich interactive domain-containing protein 1A isoform X1 [K11653]
- BRD7 (118639511): bromodomain-containing protein 7 isoform X1 [K11723]
- PBRM1 (118633171): protein polybromo-1 isoform X1 [K11757]
- ARID2 (118624629): AT-rich interactive domain-containing protein 2 isoform X1 [K11765]
- TGFB1 (118638486): transforming growth factor beta-1 proprotein [K13375]
- TGFB2 (118640680): transforming growth factor beta-2 proprotein isoform X1 [K13376]
- TGFB3 (118633354): transforming growth factor beta-3 proprotein [K13377]
- IGF2 (118628029): insulin-like growth factor II [K13769]
- BAK1 (118621850): bcl-2 homologous antagonist/killer [K14021]
- SHC2 (118615745): SHC-transforming protein 2 [K17447]
- SHC3 (118629877): SHC-transforming protein 3 isoform X1 [K17448]
- SHC4 (118631532): SHC-transforming protein 4 [K17449]
- E2F1 (118618748): transcription factor E2F1 [K17454]
- PRKCB (118641370): protein kinase C beta type isoform X1 [K19662; EC 2.7.11.13]
- PRKCG (118638191): protein kinase C gamma type [K19663; EC 2.7.11.13]
- TXNRD3 (118618870): thioredoxin reductase 3 isoform X1 [K22182; EC 1.8.1.9]
- TXNRD1 (118623242): thioredoxin reductase 1, cytoplasmic isoform X1 [K22182; EC 1.8.1.9]
- TXNRD2 (118639930): thioredoxin reductase 2, mitochondrial isoform X1 [K22182; EC 1.8.1.9]
- PHF10 (118621049): PHD finger protein 10 isoform X1 [K22197]
- DPF3 (118633796): zinc finger protein DPF3 isoform X1 [K22198]
- DPF1 (118638567): zinc finger protein neuro-d4 isoform X1 [K22198]
- SMAD3 (118638472): mothers against decapentaplegic homolog 3 [K23605]
- GSTP1 (118628907): glutathione S-transferase P isoform X1 [K23790; EC 2.5.1.18]
- 118628908: glutathione S-transferase P [K23790; EC 2.5.1.18]
